Organism: Rattus norvegicus (translated from human by orthology)
Evidence: text mining, prediction, high-throughput screens or automatic expansion of pathway diagrams; not curated as such by hand

Text-mined or predicted regulation:
Rps6ka3 acts on [this gene product] [NetworKIN; PMID 17570479]
Sp1 (Transcription factor Sp1) induces transcription of [this gene product] [ExTRI, GEREDB, IntAct, DoRothEA confidence D; PMID 14634592, 18346464, 19934343]
A0A0G2K2R3 induces transcription of [this gene product] [GEREDB; PMID 10379898]
Tfap2a induces transcription of [this gene product] [ExTRI; PMID 17237224]
Transcription factors without a cited paper, each regulates transcription of [this gene product]: A0A8I5ZMQ8, A6KC47, E2f4, Egr1, Gata2, Gata3, Tfap2c [PAZAR, DoRothEA confidence D]; A0A8I5ZY95, A0A8I6AEB9, A6K0R2, Klf6, Kmt2a, Maf, Meis1 [ReMap, DoRothEA confidence D]; A6K0T7 [ARACNe-GTEx, KEGG, DoRothEA confidence D]; Ets1 [ARACNe-GTEx, PAZAR, DoRothEA confidence D]; Fos [ENCODE-proximal, PAZAR, DoRothEA confidence D]; Jun, Jund, Rad21 [ENCODE-proximal]

Target: Ptger4
Identifier: A0A0G2JSM6